Amino acid metabolism > biosynthesis > aspartate family > aspartate-derived amino acids > lysine > diaminopimelate decarboxylase
Selaginella moellendorffii, MapMan bin assignment (PLAZA 5.0)

Identifier: 4.1.2.2.3.5
Parent bin: Amino acid metabolism > biosynthesis > aspartate family > aspartate-derived amino acids > lysine

Genes assigned to this bin (1):
- SMO301G0021
